Triacylglycerol biosynthesis in Phreatobacter stygius

Class: Glycerolipid metabolism. Proteins placed by automatic annotation (unreviewed entries).

Member: diacylglycerol O-acyltransferase (EC 2.3.1.20). Genes: E8M01_05800 (A0A4D7B6J9)
  an acyl-CoA + a 1,2-diacyl-sn-glycerol = a triacyl-sn-glycerol + CoA [RHEA:10868]
